Organism: Macellibacteroides fermentans. Proteins placed by automatic annotation (unreviewed entries).

Sub-pathway: dimethylallyl diphosphate from (2E)-4-hydroxy-3-methylbutenyl diphosphate
Step 1 of 1: 4-hydroxy-3-methylbut-2-enyl diphosphate reductase (EC 1.17.7.4). Genes: ispH (SAMN05660349_02223, A0A1T5D424)
  isopentenyl diphosphate + 2 oxidized [2Fe-2S]-[ferredoxin] + H2O = (2E)-4-hydroxy-3-methylbut-2-enyl diphosphate + 2 reduced [2Fe-2S]-[ferredoxin] + 2 H(+) [RHEA:24488]
  dimethylallyl diphosphate + 2 oxidized [2Fe-2S]-[ferredoxin] + H2O = (2E)-4-hydroxy-3-methylbut-2-enyl diphosphate + 2 reduced [2Fe-2S]-[ferredoxin] + 2 H(+) [RHEA:24825]
Step 1 of 1: 4-hydroxy-3-methylbut-2-enyl diphosphate reductase (EC 1.17.7.4). Genes: ispH (F5613_001975, A0A8E1ZY03)
  dimethylallyl diphosphate + 2 oxidized [2Fe-2S]-[ferredoxin] + H2O = (2E)-4-hydroxy-3-methylbut-2-enyl diphosphate + 2 reduced [2Fe-2S]-[ferredoxin] + 2 H(+) [RHEA:24825]
  isopentenyl diphosphate + 2 oxidized [2Fe-2S]-[ferredoxin] + H2O = (2E)-4-hydroxy-3-methylbut-2-enyl diphosphate + 2 reduced [2Fe-2S]-[ferredoxin] + 2 H(+) [RHEA:24488]

Not placed at a step:
Other members. Genes: SAMN05660349_02463 (A0A1T5DIL9), F5613_003177 (A0A8E2D951)

Pathway: dimethylallyl diphosphate biosynthesis (isoprenoid biosynthesis) in Macellibacteroides fermentans.
